Organism: Solanum melongena
Source: PlantRegMap (part 1 of 2)
Method: promoter scan with the factor's binding motif, no further support

Genes with the motif in their promoter (1266):
Sme2.5_08257.1_g00004.1, Sme2.5_02699.1_g00002.1, Sme2.5_00378.1_g00022.1, Sme2.5_07179.1_g00001.1, Sme2.5_07156.1_g00001.1, Sme2.5_06863.1_g00005.1, Sme2.5_07907.1_g00005.1, Sme2.5_08041.1_g00002.1, Sme2.5_00833.1_g00002.1, Sme2.5_21006.1_g00001.1, Sme2.5_00561.1_g00016.1, Sme2.5_03287.1_g00009.1, Sme2.5_14986.1_g00001.1, Sme2.5_06920.1_g00004.1, Sme2.5_01483.1_g00004.1, Sme2.5_05694.1_g00004.1, Sme2.5_00728.1_g00004.1, Sme2.5_00441.1_g00011.1, Sme2.5_02730.1_g00012.1, Sme2.5_03329.1_g00004.1, Sme2.5_08155.1_g00002.1, Sme2.5_01703.1_g00011.1, Sme2.5_00950.1_g00012.1, Sme2.5_01424.1_g00006.1, Sme2.5_12266.1_g00001.1,
Sme2.5_04220.1_g00001.1, Sme2.5_00103.1_g00017.1, Sme2.5_00701.1_g00001.1, Sme2.5_12738.1_g00001.1, Sme2.5_05503.1_g00004.1, Sme2.5_00289.1_g00011.1, Sme2.5_11076.1_g00001.1, Sme2.5_03649.1_g00001.1, Sme2.5_04892.1_g00002.1, Sme2.5_10087.1_g00003.1, Sme2.5_14303.1_g00001.1, Sme2.5_08909.1_g00008.1, Sme2.5_00638.1_g00001.1, Sme2.5_02274.1_g00008.1, Sme2.5_00019.1_g00023.1, Sme2.5_00594.1_g00010.1, Sme2.5_00167.1_g00012.1, Sme2.5_09260.1_g00003.1, Sme2.5_00341.1_g00010.1, Sme2.5_01842.1_g00007.1, Sme2.5_02154.1_g00006.1, Sme2.5_01363.1_g00005.1, Sme2.5_05307.1_g00001.1, Sme2.5_04375.1_g00006.1, Sme2.5_08964.1_g00004.1,
Sme2.5_04897.1_g00006.1, Sme2.5_08075.1_g00002.1, Sme2.5_06099.1_g00007.1, Sme2.5_13369.1_g00002.1, Sme2.5_00351.1_g00011.1, Sme2.5_07910.1_g00002.1, Sme2.5_00359.1_g00009.1, Sme2.5_00120.1_g00006.1, Sme2.5_00383.1_g00020.1, Sme2.5_08526.1_g00001.1, Sme2.5_02326.1_g00002.1, Sme2.5_09370.1_g00001.1, Sme2.5_01318.1_g00006.1, Sme2.5_00485.1_g00004.1, Sme2.5_01152.1_g00003.1, Sme2.5_00076.1_g00019.1, Sme2.5_04759.1_g00012.1, Sme2.5_27514.1_g00001.1, Sme2.5_00752.1_g00005.1, Sme2.5_01587.1_g00007.1, Sme2.5_00125.1_g00020.1, Sme2.5_01643.1_g00017.1, Sme2.5_02371.1_g00004.1, Sme2.5_02441.1_g00009.1, Sme2.5_00456.1_g00004.1,
Sme2.5_00878.1_g00002.1, Sme2.5_07108.1_g00002.1, Sme2.5_00745.1_g00006.1, Sme2.5_03559.1_g00001.1, Sme2.5_00006.1_g00047.1, Sme2.5_00503.1_g00004.1, Sme2.5_08661.1_g00001.1, Sme2.5_03712.1_g00005.1, Sme2.5_10220.1_g00003.1, Sme2.5_03504.1_g00001.1, Sme2.5_02527.1_g00001.1, Sme2.5_03073.1_g00006.1, Sme2.5_09381.1_g00001.1, Sme2.5_08186.1_g00002.1, Sme2.5_01414.1_g00005.1, Sme2.5_02075.1_g00001.1, Sme2.5_03095.1_g00003.1, Sme2.5_13900.1_g00001.1, Sme2.5_00739.1_g00007.1, Sme2.5_09182.1_g00001.1, Sme2.5_01659.1_g00006.1, Sme2.5_02324.1_g00005.1, Sme2.5_00085.1_g00021.1, Sme2.5_01497.1_g00006.1, Sme2.5_02385.1_g00005.1,
Sme2.5_21024.1_g00001.1, Sme2.5_00029.1_g00032.1, Sme2.5_00960.1_g00012.1, Sme2.5_02336.1_g00006.1, Sme2.5_03298.1_g00007.1, Sme2.5_03071.1_g00006.1, Sme2.5_00474.1_g00012.1, Sme2.5_01278.1_g00001.1, Sme2.5_02283.1_g00005.1, Sme2.5_00502.1_g00012.1, Sme2.5_09660.1_g00001.1, Sme2.5_05555.1_g00002.1, Sme2.5_06728.1_g00004.1, Sme2.5_06963.1_g00001.1, Sme2.5_00612.1_g00002.1, Sme2.5_28595.1_g00001.1, Sme2.5_00607.1_g00003.1, Sme2.5_13602.1_g00002.1, Sme2.5_13946.1_g00001.1, Sme2.5_00533.1_g00013.1, Sme2.5_17823.1_g00002.1, Sme2.5_00557.1_g00005.1, Sme2.5_01657.1_g00006.1, Sme2.5_05205.1_g00005.1, Sme2.5_05599.1_g00001.1,
Sme2.5_11843.1_g00001.1, Sme2.5_06843.1_g00002.1, Sme2.5_01575.1_g00017.1, Sme2.5_07887.1_g00003.1, Sme2.5_04941.1_g00002.1, Sme2.5_00962.1_g00005.1, Sme2.5_00321.1_g00009.1, Sme2.5_00378.1_g00016.1, Sme2.5_02642.1_g00004.1, Sme2.5_06710.1_g00005.1, Sme2.5_00581.1_g00008.1, Sme2.5_01835.1_g00002.1, Sme2.5_01226.1_g00004.1, Sme2.5_01451.1_g00011.1, Sme2.5_12445.1_g00001.1, Sme2.5_00241.1_g00009.1, Sme2.5_03637.1_g00011.1, Sme2.5_01022.1_g00009.1, Sme2.5_10372.1_g00001.1, Sme2.5_00654.1_g00004.1, Sme2.5_00805.1_g00008.1, Sme2.5_00276.1_g00019.1, Sme2.5_03412.1_g00007.1, Sme2.5_01772.1_g00007.1, Sme2.5_01955.1_g00006.1,
Sme2.5_03775.1_g00002.1, Sme2.5_00314.1_g00003.1, Sme2.5_05676.1_g00004.1, Sme2.5_00013.1_g00021.1, Sme2.5_01196.1_g00007.1, Sme2.5_00068.1_g00010.1, Sme2.5_03093.1_g00005.1, Sme2.5_06923.1_g00003.1, Sme2.5_04572.1_g00002.1, Sme2.5_02974.1_g00002.1, Sme2.5_06863.1_g00004.1, Sme2.5_03733.1_g00002.1, Sme2.5_04910.1_g00002.1, Sme2.5_01315.1_g00006.1, Sme2.5_00463.1_g00009.1, Sme2.5_00036.1_g00008.1, Sme2.5_05524.1_g00001.1, Sme2.5_00822.1_g00001.1, Sme2.5_12729.1_g00002.1, Sme2.5_19507.1_g00001.1, Sme2.5_01426.1_g00004.1, Sme2.5_00931.1_g00012.1, Sme2.5_00488.1_g00030.1, Sme2.5_07423.1_g00003.1, Sme2.5_00724.1_g00006.1,
Sme2.5_32919.1_g00001.1, Sme2.5_00077.1_g00006.1, Sme2.5_04158.1_g00002.1, Sme2.5_02480.1_g00004.1, Sme2.5_01162.1_g00006.1, Sme2.5_02779.1_g00001.1, Sme2.5_00507.1_g00007.1, Sme2.5_02677.1_g00012.1, Sme2.5_00005.1_g00019.1, Sme2.5_06484.1_g00013.1, Sme2.5_00498.1_g00005.1, Sme2.5_04779.1_g00004.1, Sme2.5_12982.1_g00001.1, Sme2.5_04427.1_g00007.1, Sme2.5_01115.1_g00006.1, Sme2.5_15304.1_g00001.1, Sme2.5_02390.1_g00003.1, Sme2.5_04990.1_g00001.1, Sme2.5_01658.1_g00017.1, Sme2.5_03225.1_g00004.1, Sme2.5_08494.1_g00003.1, Sme2.5_02291.1_g00005.1, Sme2.5_09601.1_g00001.1, Sme2.5_01173.1_g00004.1, Sme2.5_00272.1_g00008.1,
Sme2.5_25043.1_g00001.1, Sme2.5_11855.1_g00003.1, Sme2.5_01232.1_g00022.1, Sme2.5_03325.1_g00009.1, Sme2.5_05550.1_g00001.1, Sme2.5_11205.1_g00002.1, Sme2.5_00186.1_g00019.1, Sme2.5_00472.1_g00003.1, Sme2.5_01139.1_g00006.1, Sme2.5_00087.1_g00021.1, Sme2.5_02031.1_g00005.1, Sme2.5_00405.1_g00019.1, Sme2.5_01322.1_g00006.1, Sme2.5_01141.1_g00002.1, Sme2.5_00175.1_g00003.1, Sme2.5_02266.1_g00009.1, Sme2.5_00135.1_g00018.1, Sme2.5_02025.1_g00008.1, Sme2.5_09639.1_g00001.1, Sme2.5_21634.1_g00001.1, Sme2.5_01953.1_g00002.1, Sme2.5_09422.1_g00003.1, Sme2.5_00367.1_g00012.1, Sme2.5_00188.1_g00020.1, Sme2.5_04986.1_g00003.1,
Sme2.5_00108.1_g00019.1, Sme2.5_01929.1_g00006.1, Sme2.5_06000.1_g00004.1, Sme2.5_03126.1_g00009.1, Sme2.5_01712.1_g00001.1, Sme2.5_01617.1_g00003.1, Sme2.5_02743.1_g00005.1, Sme2.5_08290.1_g00001.1, Sme2.5_00730.1_g00006.1, Sme2.5_00112.1_g00028.1, Sme2.5_14911.1_g00001.1, Sme2.5_04833.1_g00004.1, Sme2.5_05223.1_g00003.1, Sme2.5_09628.1_g00002.1, Sme2.5_04767.1_g00003.1, Sme2.5_02905.1_g00003.1, Sme2.5_00074.1_g00005.1, Sme2.5_01741.1_g00013.1, Sme2.5_00751.1_g00004.1, Sme2.5_08388.1_g00002.1, Sme2.5_01029.1_g00006.1, Sme2.5_02313.1_g00004.1, Sme2.5_00378.1_g00021.1, Sme2.5_01984.1_g00017.1, Sme2.5_00077.1_g00018.1,
Sme2.5_01183.1_g00022.1, Sme2.5_00862.1_g00006.1, Sme2.5_00002.1_g00030.1, Sme2.5_14448.1_g00001.1, Sme2.5_03179.1_g00002.1, Sme2.5_00356.1_g00001.1, Sme2.5_06905.1_g00001.1, Sme2.5_13610.1_g00001.1, Sme2.5_00965.1_g00009.1, Sme2.5_00713.1_g00014.1, Sme2.5_02634.1_g00006.1, Sme2.5_13476.1_g00001.1, Sme2.5_02357.1_g00005.1, Sme2.5_16973.1_g00001.1, Sme2.5_02437.1_g00006.1, Sme2.5_06844.1_g00002.1, Sme2.5_06870.1_g00005.1, Sme2.5_09924.1_g00001.1, Sme2.5_08558.1_g00002.1, Sme2.5_00259.1_g00001.1, Sme2.5_02852.1_g00010.1, Sme2.5_00003.1_g00003.1, Sme2.5_03904.1_g00001.1, Sme2.5_01488.1_g00007.1, Sme2.5_00188.1_g00017.1,
Sme2.5_00497.1_g00013.1, Sme2.5_00583.1_g00004.1, Sme2.5_13172.1_g00002.1, Sme2.5_08821.1_g00006.1, Sme2.5_03568.1_g00006.1, Sme2.5_02536.1_g00012.1, Sme2.5_03420.1_g00005.1, Sme2.5_12183.1_g00002.1, Sme2.5_21616.1_g00001.1, Sme2.5_01862.1_g00008.1, Sme2.5_15970.1_g00001.1, Sme2.5_00024.1_g00008.1, Sme2.5_06680.1_g00003.1, Sme2.5_00456.1_g00001.1, Sme2.5_01148.1_g00004.1, Sme2.5_04514.1_g00006.1, Sme2.5_00709.1_g00004.1, Sme2.5_04131.1_g00003.1, Sme2.5_03463.1_g00002.1, Sme2.5_00561.1_g00017.1, Sme2.5_12698.1_g00001.1, Sme2.5_09576.1_g00002.1, Sme2.5_09962.1_g00001.1, Sme2.5_17137.1_g00004.1, Sme2.5_00451.1_g00006.1,
Sme2.5_09282.1_g00003.1, Sme2.5_00275.1_g00010.1, Sme2.5_09577.1_g00001.1, Sme2.5_00169.1_g00003.1, Sme2.5_21221.1_g00001.1, Sme2.5_04370.1_g00004.1, Sme2.5_09002.1_g00001.1, Sme2.5_04340.1_g00004.1, Sme2.5_09112.1_g00003.1, Sme2.5_10858.1_g00001.1, Sme2.5_10384.1_g00003.1, Sme2.5_01082.1_g00003.1, Sme2.5_07153.1_g00003.1, Sme2.5_00204.1_g00016.1, Sme2.5_02902.1_g00004.1, Sme2.5_03245.1_g00001.1, Sme2.5_00529.1_g00004.1, Sme2.5_00359.1_g00010.1, Sme2.5_02585.1_g00002.1, Sme2.5_09577.1_g00004.1, Sme2.5_04610.1_g00005.1, Sme2.5_08734.1_g00001.1, Sme2.5_00758.1_g00015.1, Sme2.5_03713.1_g00005.1, Sme2.5_02752.1_g00008.1,
Sme2.5_02837.1_g00002.1, Sme2.5_01881.1_g00004.1, Sme2.5_06558.1_g00003.1, Sme2.5_16694.1_g00001.1, Sme2.5_03611.1_g00001.1, Sme2.5_05062.1_g00009.1, Sme2.5_00112.1_g00039.1, Sme2.5_11402.1_g00003.1, Sme2.5_00044.1_g00014.1, Sme2.5_10091.1_g00002.1, Sme2.5_11742.1_g00002.1, Sme2.5_17780.1_g00001.1, Sme2.5_00171.1_g00016.1, Sme2.5_05436.1_g00003.1, Sme2.5_00043.1_g00009.1, Sme2.5_00503.1_g00009.1, Sme2.5_08766.1_g00002.1, Sme2.5_15403.1_g00001.1, Sme2.5_07635.1_g00004.1, Sme2.5_02228.1_g00011.1, Sme2.5_10379.1_g00003.1, Sme2.5_03089.1_g00002.1, Sme2.5_13285.1_g00002.1, Sme2.5_03340.1_g00003.1, Sme2.5_21092.1_g00002.1,
Sme2.5_01997.1_g00007.1, Sme2.5_12650.1_g00002.1, Sme2.5_07481.1_g00002.1, Sme2.5_00903.1_g00011.1, Sme2.5_06525.1_g00003.1, Sme2.5_11123.1_g00001.1, Sme2.5_06999.1_g00002.1, Sme2.5_01769.1_g00006.1, Sme2.5_01883.1_g00007.1, Sme2.5_00533.1_g00010.1, Sme2.5_13889.1_g00001.1, Sme2.5_01453.1_g00004.1, Sme2.5_01928.1_g00003.1, Sme2.5_10398.1_g00002.1, Sme2.5_04793.1_g00007.1, Sme2.5_15187.1_g00001.1, Sme2.5_01204.1_g00003.1, Sme2.5_03658.1_g00005.1, Sme2.5_02951.1_g00004.1, Sme2.5_05584.1_g00002.1, Sme2.5_08114.1_g00003.1, Sme2.5_11370.1_g00001.1, Sme2.5_11572.1_g00001.1, Sme2.5_01066.1_g00004.1, Sme2.5_04135.1_g00002.1,
Sme2.5_02728.1_g00007.1, Sme2.5_06048.1_g00001.1, Sme2.5_04291.1_g00001.1, Sme2.5_01192.1_g00005.1, Sme2.5_00669.1_g00003.1, Sme2.5_06146.1_g00001.1, Sme2.5_09048.1_g00003.1, Sme2.5_12240.1_g00001.1, Sme2.5_18258.1_g00003.1, Sme2.5_02198.1_g00006.1, Sme2.5_01731.1_g00006.1, Sme2.5_00396.1_g00005.1, Sme2.5_05262.1_g00006.1, Sme2.5_02603.1_g00001.1, Sme2.5_17120.1_g00001.1, Sme2.5_19207.1_g00001.1, Sme2.5_00458.1_g00013.1, Sme2.5_01947.1_g00002.1, Sme2.5_06377.1_g00002.1, Sme2.5_18414.1_g00002.1, Sme2.5_07034.1_g00002.1, Sme2.5_00810.1_g00017.1, Sme2.5_18411.1_g00001.1, Sme2.5_01678.1_g00006.1, Sme2.5_00434.1_g00018.1,
Sme2.5_06405.1_g00004.1, Sme2.5_19864.1_g00001.1, Sme2.5_02831.1_g00008.1, Sme2.5_10290.1_g00002.1, Sme2.5_00589.1_g00005.1, Sme2.5_00193.1_g00012.1, Sme2.5_01336.1_g00008.1, Sme2.5_00583.1_g00009.1, Sme2.5_03027.1_g00003.1, Sme2.5_02613.1_g00007.1, Sme2.5_09606.1_g00002.1, Sme2.5_01546.1_g00004.1, Sme2.5_05456.1_g00006.1, Sme2.5_05052.1_g00008.1, Sme2.5_04464.1_g00008.1, Sme2.5_06742.1_g00007.1, Sme2.5_07980.1_g00003.1, Sme2.5_21236.1_g00002.1, Sme2.5_07495.1_g00002.1, Sme2.5_01026.1_g00003.1, Sme2.5_00201.1_g00002.1, Sme2.5_07330.1_g00003.1, Sme2.5_03536.1_g00004.1, Sme2.5_05430.1_g00001.1, Sme2.5_01499.1_g00002.1,
Sme2.5_05095.1_g00001.1, Sme2.5_05998.1_g00002.1, Sme2.5_08821.1_g00005.1, Sme2.5_00121.1_g00012.1, Sme2.5_00749.1_g00002.1, Sme2.5_00681.1_g00016.1, Sme2.5_02198.1_g00007.1, Sme2.5_01492.1_g00004.1, Sme2.5_04037.1_g00001.1, Sme2.5_00371.1_g00002.1, Sme2.5_02459.1_g00003.1, Sme2.5_02427.1_g00007.1, Sme2.5_00654.1_g00018.1, Sme2.5_00759.1_g00019.1, Sme2.5_16131.1_g00001.1, Sme2.5_12707.1_g00001.1, Sme2.5_03319.1_g00007.1, Sme2.5_02641.1_g00006.1, Sme2.5_04079.1_g00005.1, Sme2.5_00077.1_g00015.1, Sme2.5_03112.1_g00003.1, Sme2.5_07861.1_g00004.1, Sme2.5_04959.1_g00004.1, Sme2.5_00068.1_g00033.1, Sme2.5_01824.1_g00005.1,
Sme2.5_00999.1_g00006.1, Sme2.5_06188.1_g00004.1, Sme2.5_11316.1_g00001.1, Sme2.5_03872.1_g00003.1, Sme2.5_00506.1_g00006.1, Sme2.5_00648.1_g00008.1, Sme2.5_07930.1_g00004.1, Sme2.5_02011.1_g00001.1, Sme2.5_08269.1_g00004.1, Sme2.5_24006.1_g00001.1, Sme2.5_04988.1_g00005.1, Sme2.5_05242.1_g00003.1, Sme2.5_11932.1_g00001.1, Sme2.5_00449.1_g00016.1, Sme2.5_00033.1_g00005.1, Sme2.5_04756.1_g00004.1, Sme2.5_00032.1_g00013.1, Sme2.5_00127.1_g00022.1, Sme2.5_00413.1_g00008.1, Sme2.5_01774.1_g00007.1, Sme2.5_00169.1_g00017.1, Sme2.5_01904.1_g00005.1, Sme2.5_03652.1_g00005.1, Sme2.5_01276.1_g00003.1, Sme2.5_00931.1_g00016.1,
Sme2.5_01895.1_g00007.1, Sme2.5_02447.1_g00008.1, Sme2.5_05303.1_g00006.1, Sme2.5_18015.1_g00001.1, Sme2.5_01582.1_g00003.1, Sme2.5_00508.1_g00003.1, Sme2.5_04907.1_g00001.1, Sme2.5_02516.1_g00001.1, Sme2.5_02890.1_g00006.1, Sme2.5_00893.1_g00009.1, Sme2.5_11530.1_g00004.1, Sme2.5_03373.1_g00009.1, Sme2.5_00622.1_g00002.1, Sme2.5_12650.1_g00001.1, Sme2.5_00036.1_g00001.1, Sme2.5_04349.1_g00002.1, Sme2.5_01819.1_g00004.1, Sme2.5_01223.1_g00002.1, Sme2.5_04290.1_g00003.1, Sme2.5_00197.1_g00001.1, Sme2.5_07715.1_g00002.1, Sme2.5_03245.1_g00003.1, Sme2.5_06945.1_g00001.1, Sme2.5_05996.1_g00001.1, Sme2.5_00127.1_g00023.1,
Sme2.5_00873.1_g00005.1, Sme2.5_05658.1_g00006.1, Sme2.5_05794.1_g00003.1, Sme2.5_11667.1_g00003.1, Sme2.5_00048.1_g00025.1, Sme2.5_00190.1_g00015.1, Sme2.5_14782.1_g00001.1, Sme2.5_00003.1_g00004.1, Sme2.5_06742.1_g00006.1, Sme2.5_04552.1_g00001.1, Sme2.5_00151.1_g00004.1, Sme2.5_01009.1_g00002.1, Sme2.5_02923.1_g00004.1, Sme2.5_02096.1_g00006.1, Sme2.5_05699.1_g00008.1, Sme2.5_00758.1_g00011.1, Sme2.5_05153.1_g00005.1, Sme2.5_00779.1_g00006.1, Sme2.5_05438.1_g00001.1, Sme2.5_00130.1_g00001.1, Sme2.5_00574.1_g00008.1, Sme2.5_02268.1_g00009.1, Sme2.5_01730.1_g00002.1, Sme2.5_02757.1_g00003.1, Sme2.5_00016.1_g00026.1,
Sme2.5_01367.1_g00003.1, Sme2.5_05081.1_g00006.1, Sme2.5_19465.1_g00001.1, Sme2.5_05172.1_g00006.1, Sme2.5_00656.1_g00001.1, Sme2.5_11483.1_g00004.1, Sme2.5_00556.1_g00013.1, Sme2.5_08686.1_g00002.1, Sme2.5_02199.1_g00003.1, Sme2.5_07959.1_g00003.1, Sme2.5_02818.1_g00003.1, Sme2.5_05902.1_g00003.1, Sme2.5_02808.1_g00004.1, Sme2.5_13241.1_g00001.1, Sme2.5_00036.1_g00019.1, Sme2.5_02016.1_g00003.1, Sme2.5_09475.1_g00003.1, Sme2.5_01789.1_g00002.1, Sme2.5_04388.1_g00004.1, Sme2.5_16457.1_g00002.1, Sme2.5_02899.1_g00001.1, Sme2.5_07411.1_g00001.1, Sme2.5_00364.1_g00005.1, Sme2.5_02238.1_g00001.1, Sme2.5_07159.1_g00004.1,
Sme2.5_07338.1_g00001.1, Sme2.5_00081.1_g00019.1, Sme2.5_00955.1_g00015.1, Sme2.5_10308.1_g00001.1, Sme2.5_01284.1_g00013.1, Sme2.5_00292.1_g00001.1, Sme2.5_00112.1_g00003.1, Sme2.5_10491.1_g00002.1, Sme2.5_07023.1_g00002.1, Sme2.5_01266.1_g00005.1, Sme2.5_06996.1_g00003.1, Sme2.5_14219.1_g00001.1, Sme2.5_00003.1_g00014.1, Sme2.5_28693.1_g00001.1, Sme2.5_00673.1_g00002.1, Sme2.5_00658.1_g00016.1, Sme2.5_03092.1_g00007.1, Sme2.5_00382.1_g00010.1, Sme2.5_10155.1_g00004.1, Sme2.5_00886.1_g00010.1, Sme2.5_01907.1_g00016.1, Sme2.5_11520.1_g00001.1, Sme2.5_02280.1_g00002.1, Sme2.5_02230.1_g00001.1, Sme2.5_05987.1_g00003.1,
Sme2.5_00248.1_g00003.1, Sme2.5_02356.1_g00002.1, Sme2.5_02965.1_g00008.1, Sme2.5_00197.1_g00011.1, Sme2.5_00238.1_g00008.1, Sme2.5_22733.1_g00001.1, Sme2.5_08552.1_g00002.1, Sme2.5_13449.1_g00001.1, Sme2.5_12046.1_g00002.1, Sme2.5_05570.1_g00002.1, Sme2.5_03112.1_g00004.1, Sme2.5_00216.1_g00017.1, Sme2.5_03886.1_g00003.1, Sme2.5_00036.1_g00003.1, Sme2.5_04691.1_g00005.1, Sme2.5_02793.1_g00006.1, Sme2.5_02482.1_g00007.1, Sme2.5_00319.1_g00011.1, Sme2.5_09613.1_g00002.1, Sme2.5_03549.1_g00007.1, Sme2.5_01092.1_g00004.1, Sme2.5_00094.1_g00023.1, Sme2.5_01918.1_g00009.1, Sme2.5_01389.1_g00004.1, Sme2.5_00038.1_g00012.1,
Sme2.5_06071.1_g00001.1, Sme2.5_03023.1_g00008.1, Sme2.5_00417.1_g00008.1, Sme2.5_06621.1_g00002.1, Sme2.5_02431.1_g00001.1, Sme2.5_00357.1_g00007.1, Sme2.5_11932.1_g00003.1, Sme2.5_01098.1_g00008.1, Sme2.5_04532.1_g00002.1, Sme2.5_00593.1_g00004.1, Sme2.5_10152.1_g00001.1, Sme2.5_00811.1_g00001.1, Sme2.5_00457.1_g00006.1, Sme2.5_27507.1_g00001.1, Sme2.5_12006.1_g00001.1, Sme2.5_25324.1_g00001.1, Sme2.5_04436.1_g00004.1, Sme2.5_00048.1_g00001.1, Sme2.5_03580.1_g00003.1, Sme2.5_15876.1_g00001.1, Sme2.5_12441.1_g00001.1, Sme2.5_22244.1_g00001.1, Sme2.5_00014.1_g00030.1, Sme2.5_06572.1_g00007.1, Sme2.5_00261.1_g00017.1,
Sme2.5_04718.1_g00001.1, Sme2.5_02754.1_g00015.1, Sme2.5_04337.1_g00002.1, Sme2.5_08579.1_g00003.1, Sme2.5_00116.1_g00020.1, Sme2.5_11054.1_g00004.1, Sme2.5_03454.1_g00009.1, Sme2.5_02375.1_g00003.1, Sme2.5_06471.1_g00001.1, Sme2.5_08154.1_g00001.1, Sme2.5_04094.1_g00002.1, Sme2.5_02028.1_g00009.1, Sme2.5_18196.1_g00001.1, Sme2.5_03252.1_g00006.1, Sme2.5_06308.1_g00004.1, Sme2.5_12568.1_g00002.1, Sme2.5_15698.1_g00002.1, Sme2.5_02266.1_g00004.1, Sme2.5_03322.1_g00001.1, Sme2.5_01148.1_g00006.1, Sme2.5_02667.1_g00004.1, Sme2.5_02848.1_g00005.1, Sme2.5_03568.1_g00001.1, Sme2.5_01539.1_g00009.1, Sme2.5_04703.1_g00005.1

Regulon: Sme2.5_01191.1_g00013.1 targets
